Organism: Draconibacterium halophilum. Proteins placed by automatic annotation (unreviewed entries).

Sub-pathway: protein N(6)-(lipoyl)lysine from octanoyl-[acyl-carrier-protein]
Step 1 of 2: lipoyl(octanoyl) transferase (EC 2.3.1.181). Genes: lipB (G0Q07_03315, A0A6C0R907)
  octanoyl-[ACP] + L-lysyl-[protein] = N(6)-octanoyl-L-lysyl-[protein] + holo-[ACP] + H(+) [RHEA:17665]
Step 2 of 2: lipoyl synthase (EC 2.8.1.8). Genes: lipA (G0Q07_03320, A0A6C0RCH1)
  [[Fe-S] cluster scaffold protein carrying a second [4Fe-4S](2+) cluster] + N(6)-octanoyl-L-lysyl-[protein] + 2 oxidized [2Fe-2S]-[ferredoxin] + 2 S-adenosyl-L-methionine + 4 H(+) = [[Fe-S] cluster scaffold protein] + N(6)-[(R)-dihydrolipoyl]-L-lysyl-[protein] + 4 Fe(3+) + 2 hydrogen sulfide + 2 5'-deoxyadenosine + 2 L-methionine + 2 reduced [2Fe-2S]-[ferredoxin] [RHEA:16585]

Pathway: protein lipoylation via endogenous pathway (protein modification) in Draconibacterium halophilum.
